Pathway: Valine, leucine and isoleucine degradation - Chryseobacterium bernardetii
KEGG pathway cben00280
Organism: Chryseobacterium bernardetii (Prokaryotes > Bacteria > Bacteroidota > Chryseobacterium)
The steps and any description are KEGG's general ones. This genome's genes are matched to them by orthology.
Class: Metabolism > Amino acid metabolism

## Propanoyl-CoA metabolism, propanoyl-CoA => succinyl-CoA (module M00741, partly present)
Step 1: Propanoyl-CoA => (S)-Methylmalonyl-CoA. Reaction R01859. No gene is listed for this step.
Step 2: (S)-Methylmalonyl-CoA <=> (R)-Methylmalonyl-CoA. (R)-Methylmalonyl-CoA <=> (S)-Methylmalonyl-CoA (R02765, EC 5.1.99.1). Catalysed by methylmalonyl-CoA/ethylmalonyl-CoA epimerase: mce (EG339_09400).
Step 3: (R)-Methylmalonyl-CoA <=> Succinyl-CoA (R00833, EC 5.4.99.2). Catalysed by methylmalonyl-CoA mutase: EG339_04605, EG339_19050.

## Further reactions
L-Leucine <=> 4-Methyl-2-oxopentanoate. L-Leucine + 2-Oxoglutarate <=> 4-Methyl-2-oxopentanoate + L-Glutamate (R01090, EC 2.6.1.42). Catalysed by branched-chain amino acid aminotransferase: ilvE (EG339_13430), EG339_16400.
4-Methyl-2-oxopentanoate + Thiamin diphosphate => 3-Methyl-1-hydroxybutyl-ThPP. 4-Methyl-2-oxopentanoate + Thiamin diphosphate <=> 3-Methyl-1-hydroxybutyl-ThPP + CO2 (R07601, EC 1.2.4.4). Catalysed by 2-oxoisovalerate dehydrogenase E1 component: EG339_13625.
3-Methyl-1-hydroxybutyl-ThPP + Enzyme N6-(lipoyl)lysine <=> [Dihydrolipoyllysine-residue (2-methylpropanoyl)transferase] S-(3-methylbutanoyl)dihydrolipoyllysine + Thiamin diphosphate (R07602, EC 1.2.4.4). Catalysed by 2-oxoisovalerate dehydrogenase E1 component: EG339_13625.
Enzyme N6-(dihydrolipoyl)lysine => Enzyme N6-(lipoyl)lysine. Enzyme N6-(dihydrolipoyl)lysine + NAD+ <=> Enzyme N6-(lipoyl)lysine + NADH + H+ (R07618, EC 1.8.1.4). Catalysed by dihydrolipoyl dehydrogenase: lpdA (EG339_19505), lpdA (EG339_21865).
3-Methylcrotonyl-CoA => 3-Methylglutaconyl-CoA. ATP + 3-Methylcrotonyl-CoA + HCO3- <=> ADP + Orthophosphate + 3-Methylglutaconyl-CoA (R04138, EC 6.4.1.4). Catalysed by 3-methylcrotonyl-CoA carboxylase beta subunit: EG339_08935.
(S)-3-Hydroxy-3-methylglutaryl-CoA => Acetoacetate. (S)-3-Hydroxy-3-methylglutaryl-CoA <=> Acetyl-CoA + Acetoacetate (R01360, EC 4.1.3.4). Catalysed by hydroxymethylglutaryl-CoA lyase: EG339_05975.
3-Methyl-2-oxobutanoic acid + Thiamin diphosphate => 2-Methyl-1-hydroxypropyl-ThPP. 3-Methyl-2-oxobutanoic acid + Thiamin diphosphate <=> 2-Methyl-1-hydroxypropyl-ThPP + CO2 (R07599, EC 1.2.4.4). Catalysed by 2-oxoisovalerate dehydrogenase E1 component: EG339_13625.
2-Methyl-1-hydroxypropyl-ThPP + Enzyme N6-(lipoyl)lysine <=> [Dihydrolipoyllysine-residue (2-methylpropanoyl)transferase] S-(2-methylpropanoyl)dihydrolipoyllysine + Thiamin diphosphate (R07600, EC 1.2.4.4). Catalysed by 2-oxoisovalerate dehydrogenase E1 component: EG339_13625.
(S)-3-Methyl-2-oxopentanoic acid + Thiamin diphosphate => 2-Methyl-1-hydroxybutyl-ThPP. (S)-3-Methyl-2-oxopentanoic acid + Thiamin diphosphate <=> 2-Methyl-1-hydroxybutyl-ThPP + CO2 (R07603, EC 1.2.4.4). Catalysed by 2-oxoisovalerate dehydrogenase E1 component: EG339_13625.
Enzyme N6-(lipoyl)lysine + 2-Methyl-1-hydroxybutyl-ThPP => [Dihydrolipoyllysine-residue (2-methylpropanoyl)transferase] S-(2-methylbutanoyl)dihydrolipoyllysine + Thiamin diphosphate. 2-Methyl-1-hydroxybutyl-ThPP + Enzyme N6-(lipoyl)lysine <=> [Dihydrolipoyllysine-residue (2-methylpropanoyl)transferase] S-(2-methylbutanoyl)dihydrolipoyllysine + Thiamin diphosphate (R07604, EC 1.2.4.4). Catalysed by 2-oxoisovalerate dehydrogenase E1 component: EG339_13625.
2-Methylacetoacetyl-CoA => Propanoyl-CoA + Acetyl-CoA. Propanoyl-CoA + Acetyl-CoA <=> CoA + 2-Methylacetoacetyl-CoA (R00927, EC 2.3.1.16). Catalysed by acetyl-CoA acyltransferase: EG339_17240.
Acetyl-CoA <=> Acetoacetyl-CoA. 2 Acetyl-CoA <=> CoA + Acetoacetyl-CoA (R00238, EC 2.3.1.16, 2.3.1.9). Catalysed by acetyl-CoA C-acetyltransferase: EG339_06720, EG339_16870, EG339_18985; acetyl-CoA acyltransferase: EG339_17240.
Acetyl-CoA + Acetoacetyl-CoA => (S)-3-Hydroxy-3-methylglutaryl-CoA. (S)-3-Hydroxy-3-methylglutaryl-CoA + CoA <=> Acetyl-CoA + H2O + Acetoacetyl-CoA (R01978, EC 2.3.3.10). Catalysed by hydroxymethylglutaryl-CoA synthase: EG339_23300.
(S)-Methylmalonate semialdehyde => Methylmalonate. (S)-Methylmalonate semialdehyde + NAD+ + H2O <=> Methylmalonate + NADH + H+ (R03869, EC 1.2.1.3). Catalysed by aldehyde dehydrogenase (NAD+): EG339_19210.
Acetoacetate <=> Acetoacetyl-CoA. Succinyl-CoA + Acetoacetate <=> Succinate + Acetoacetyl-CoA (R00410, EC 2.8.3.5). Catalysed by 3-oxoacid CoA-transferase subunit A: EG339_13920; 3-oxoacid CoA-transferase subunit B: EG339_13930.
L-Valine <=> 3-Methyl-2-oxobutanoic acid. L-Valine + 2-Oxoglutarate <=> 3-Methyl-2-oxobutanoic acid + L-Glutamate (R01214, EC 2.6.1.42). Catalysed by branched-chain amino acid aminotransferase: ilvE, EG339_16400.
L-Isoleucine <=> (S)-3-Methyl-2-oxopentanoic acid. L-Isoleucine + 2-Oxoglutarate <=> (S)-3-Methyl-2-oxopentanoic acid + L-Glutamate (R02199, EC 2.6.1.42). Catalysed by branched-chain amino acid aminotransferase: ilvE, EG339_16400.

## Other genes on the map
EG339_23085: 3-hydroxyacyl-CoA dehydrogenase [K00074; EC 1.1.1.157]
